EMBL GEMs Okibacterium fritillariae VKM Ac 2059: genome-scale metabolic model of Okibacterium fritillariae VKM Ac 2059
Built automatically with CarveMe from the RefSeq genome (Machado et al. 2018, PMID 30192979).

The model has 1437 reactions, 1050 metabolites and 667 genes. Metabolites by compartment: cytosol 716, extracellular space 170, periplasm 164.
The model file names no subsystems; reactions are grouped by the subsystem or pathway that their identifiers have in BiGG, VMH, KEGG or MetaCyc, so a group may be only a fragment of its pathway.

Subsystems (reactions, genes):
- Exchange and demand reactions: 170, 0
- Cell Envelope Biosynthesis: 110, 44
- Nucleotide Salvage Pathway: 106, 44
- Transport: 101, 92
- Transport, Inner Membrane: 99, 59
- Glycerophospholipid metabolism: 98, 12
- Cofactor and Prosthetic Group Biosynthesis: 97, 77
- Alternate Carbon Metabolism: 65, 66
- Transport, Outer Membrane Porin: 53, 2
- Membrane Lipid Metabolism: 42, 8
- Transport, extracellular: 28, 20
- Arginine and proline metabolism: 27, 22
- Inorganic Ion Transport and Metabolism: 22, 17
- Glycolysis / Gluconeogenesis: 21, 31
- Purine and Pyrimidine Biosynthesis: 20, 21
- Tyrosine, Tryptophan, and Phenylalanine Metabolism: 19, 21
- Methionine Metabolism: 16, 11
- Valine, leucine, and isoleucine metabolism: 15, 10
- Oxidative Phosphorylation: 15, 23
- Murein Recycling: 14, 5
- Citric Acid Cycle: 14, 16
- Reactions with no subsystem: 14, 7
- Threonine and Lysine Metabolism: 13, 19
- Folate Metabolism: 12, 8
- Cysteine Metabolism: 10, 11
- Histidine metabolism: 10, 12
- Glycine and Serine Metabolism: 10, 11
- Pentose phosphate pathway: 9, 10
- 4 hydroxyphenylacetate catabolism: 8, 4
- Carbohydrates and related molecules: 8, 4
- Murein Biosynthesis: 8, 4
- Pyruvate metabolism: 7, 7
- Phosphate and sulfur: 7, 1
- PHAs Metabolism: 6, 1
- Fatty Acid Metabolism: 6, 1
- Mannan Metabolism: 6, 2
- Amino Acid Metabolism: 5, 5
- Alanine and Aspartate Metabolism: 5, 7
- Polyprenyl Metabolism: 5, 2
- Transport, Outer Membrane: 5, 2
- Nucleotides and nucleic acids: 4, 1
- Redox Metabolism: 4, 8
- Amino acids and related molecules: 4, 2
- Pyrimidine metabolism: 4, 4
- Galactose metabolism: 4, 3
- Xylan Metabolism: 4, 2
- Glyoxylate Metabolism: 4, 2
- Fatty Acid Degradation: 3, 3
- Butanoate metabolism: 3, 2
- Nucleotide Metabolism: 3, 3
- TCA cycle: 3, 5
- Glycerolipid metabolism: 3, 4
- Methylglyoxal Metabolism: 3, 4
- Membrane bioenergetics: 3, 3
- Fatty acid activation: 3, 3
- Sulfur metabolism: 3, 3
- Glutamate metabolism: 3, 4
- Glycine, serine, alanine, and threonine metabolism: 3, 2
- Vitamins and Cofactor Biosynthesis: 3, 2
- Pentose and glucuronate interconversions: 3, 2
- Aromatic Acid Breakdown: 2, 3
- Tyrosine metabolism: 2, 2
- Glycine, serine and threonine metabolism: 2, 2
- Starch and sucrose metabolism: 2, 3
- Aromatic Compound degradation: 2, 0
- Folate biosynthesis: 2, 1
- Riboflavin metabolism: 2, 2
- Glucan Metabolism: 2, 2
- Glyoxylate and dicarboxylate metabolism: 2, 2
- Nitrogen metabolism: 2, 2
- Sugar Metabolism: 2, 2
- Biomass and maintenance functions: 2, 3
- Gluconeogenesis: 2, 2
- Anaplerotic Reactions: 2, 2
- Fructose and mannose metabolism: 2, 1
- Aminosugars metabolism: 1, 1
- Propanoate metabolism: 1, 2
- Nucleotides: 1, 1
- IMP Biosynthesis: 1, 2
- Ubiquinone Biosynthesis: 1, 1
- Starch metabolism: 1, 1
- Urea cycle/amino group metabolism: 1, 1
- Alternate Carbon and Nitrogen source, Amines and Polyamines Metabolism: 1, 1
- Other Amino Acid Metabolism: 1, 0
- UTP/CTP de novo Synthesis: 1, 1
- Methane metabolism: 1, 0
- Central Metabolism: 1, 1
- One carbon pool by folate: 1, 0
- Putative Transporters: 1, 0
- Glycogen Metabolism: 1, 1
- Calvin cycle/Pentose phosphate pathway: 1, 0
- ICIT transport: 1, 1
- Channel-type facilitator: 1, 4
- Respiratory chain: 1, 0
- Laminarine Metabolism: 1, 2
- Inositol phosphate metabolism: 1, 1
- Nicotinate and nicotinamide metabolism: 1, 1
- Purine metabolism: 1, 1
- NAD Metabolism: 1, 0
- Photorespiration/Glyoxylate Degredation: 1, 0
- Respiration: 1, 1
- Alternate Carbon source: 1, 0
- Secondary transporters: 1, 0
- Cofactor Metabolism: 1, 1
- Oxidoreduction of electron transfer metabolites: 1, 1
- Lipopolysaccharide biosynthesis: 1, 1
- Cofactor and Prosthetic Group Metabolism: 1, 4
- Thiamine metabolism: 1, 0
- Tryptophan metabolism: 1, 3

Biomass reaction Biomass reaction: 0.000215957 10-Formyltetrahydrofolate + 0.497466 L-Alanine + 0.000215957 S-Adenosyl-L-methionine + 0.286451 L-Arginine + 0.233442 L-Asparagine + 0.233442 L-Aspartate + 52.4155 ATP + 0.00504062 Calcium + 0.00504062 Chloride + 0.000557809 Coenzyme A + 9.68419e-05 Co2+ + 0.129292 CTP + 0.000686609 Cu2+ + 0.0886878 L-Cysteine + 0.0253397 DATP + 0.0261638 DCTP + 0.0261638 DGTP + 0.0253397 DTTP + 0.000215957 Flavin adenine dinucleotide oxidized + 0.00650293 Fe2+ + 0.00756142 Fe3+ + 0.254849 L-Glutamine + 0.254849 L-Glutamate + 0.59329 Glycine + 0.208303 GTP + 47.0666 H2O + 0.0917461 L-Histidine + 0.281354 L-Isoleucine + 0.189029 Potassium + 0.436303 L-Leucine + 0.332324 L-Lysine + 0.148832 L-Methionine + 0.00840103 Magnesium + 0.000215957 5,10-Methylenetetrahydrofolate + 0.000669178 Mn2+ + 9.68419e-05 Menaquinol 8 + 0.00177318 Nicotinamide adenine dinucleotide + 0.000432883 Nicotinamide adenine dinucleotide phosphate + 0.179414 L-Phenylalanine + 0.214074 L-Proline + 0.000215957 Pyridoxal 5'-phosphate + 0.000215957 Riboflavin + 0.208977 L-Serine + 0.004201 Sulfate + 0.000215957 5,6,7,8-Tetrahydrofolate + 0.000215957 Thiamine diphosphate + 0.245675 L-Threonine + 0.0550478 L-Tryptophan + 0.133541 L-Tyrosine + 0.0968419 Undecaprenyl-diphospho-N-acetylmuramoyl-(N-acetylglucosamine)-L-ala-D-glu-meso-2,6-diaminopimeloyl-D-ala-D-ala + 0.139553 UTP + 0.409798 L-Valine + 0.000330231 Zinc => 52.2462 ADP + 52.2462 H+ + 52.242 Phosphate + 0.749462 Diphosphate